Erythritol degradation in Arsenicitalea aurantiaca

Class: Carbohydrate metabolism. Proteins placed by automatic annotation (unreviewed entries).

Member: L-erythrulose-1-phosphate isomerase (EC 5.3.1.33). Genes: tpiA (EMQ25_06305, A0A433XGF0)
  L-erythrulose 1-phosphate = D-erythrulose 4-phosphate [RHEA:49588]
